One subsystem of AGORA2 Coprococcus eutactus ERR1022346, a genome-scale metabolic model of Coprococcus eutactus ERR1022346, version 2.01: 5 reactions and 8 genes.

1. glutamate racemase, EC 5.1.1.3
   D-Glutamate <=> L-glutamate  (cytosol)
   Genes: ERR1022346.contigs.RAST.CDS.162
   MetaNetX MNXR31606

2. Glutamine Synthetase, EC 6.3.1.2
   ATP + L-glutamate + Ammonium => ADP + L-glutamine + proton + hydrogenphosphate  (cytosol)
   Genes: ERR1022346.contigs.RAST.CDS.750 or ERR1022346.contigs.RAST.CDS.1205
   Rhea 16172; KEGG R00253; MetaNetX MNXR100024

3. glutaminase, EC 1.4.1.13, 1.4.7.1, 3.5.1.2, 3.5.1.38, 4.3.3.6, 6.3.4.2, 6.3.5.2, 6.3.5.4, 6.3.5.5
   L-glutamine + Water => L-glutamate + Ammonium  (cytosol)
   Genes: ERR1022346.contigs.RAST.CDS.653
   Rhea 15892; KEGG R00256; MetaNetX MNXR100030

4. glutamate dehydrogenase (NADP), EC 1.4.1.4
   L-glutamate + Water + Nicotinamide adenine dinucleotide phosphate <=> 2-Oxoglutarate + proton + Nicotinamide adenine dinucleotide phosphate - reduced + Ammonium  (cytosol)
   Genes: ERR1022346.contigs.RAST.CDS.495
   MetaNetX MNXR82980

5. L-Glutamate:NADP+ oxidoreductase (transaminating), EC 1.4.1.13
   2 L-glutamate + Nicotinamide adenine dinucleotide phosphate <=> 2-Oxoglutarate + L-glutamine + proton + Nicotinamide adenine dinucleotide phosphate - reduced  (cytosol)
   Genes: (ERR1022346.contigs.RAST.CDS.1109 or ERR1022346.contigs.RAST.CDS.500) and ERR1022346.contigs.RAST.CDS.1108
   MetaNetX MNXR31609

Genes: ERR1022346.contigs.RAST.CDS.750, ERR1022346.contigs.RAST.CDS.1205, ERR1022346.contigs.RAST.CDS.495, ERR1022346.contigs.RAST.CDS.653, ERR1022346.contigs.RAST.CDS.1109, ERR1022346.contigs.RAST.CDS.500, ERR1022346.contigs.RAST.CDS.1108, ERR1022346.contigs.RAST.CDS.162

Subsystem: Glutamate metabolism